# Pinene, camphor and geraniol degradation - Algicella marina
KEGG pathway amaq00907
Organism: Algicella marina (Prokaryotes > Bacteria > Alphaproteobacteria > Algicella)
Derived from the reference map by orthology, which does not show that the pathway is active here.
Class: Metabolism > Metabolism of terpenoids and polyketides

## Reactions
3-Hydroxy-3-(4-methylpent-3-en-1-yl)glutaryl-CoA => 7-Methyl-3-oxo-6-octenoyl-CoA. 3-Hydroxy-3-(4-methylpent-3-en-1-yl)glutaryl-CoA <=> 7-Methyl-3-oxo-6-octenoyl-CoA + Acetate (R08090, EC 4.1.3.4). Catalysed by hydroxymethylglutaryl-CoA lyase: GO499_11975.
(2E)-5-Methylhexa-2,4-dienoyl-CoA => 3-Hydroxy-5-methylhex-4-enoyl-CoA. (2E)-5-Methylhexa-2,4-dienoyl-CoA + H2O <=> 3-Hydroxy-5-methylhex-4-enoyl-CoA (R08093, EC 4.2.1.17). Catalysed by 3-hydroxyacyl-CoA dehydrogenase / enoyl-CoA hydratase / 3-hydroxybutyryl-CoA epimerase: GO499_10375.
3-Hydroxy-5-methylhex-4-enoyl-CoA => 5-Methyl-3-oxo-4-hexenoyl-CoA. 3-Hydroxy-5-methylhex-4-enoyl-CoA + NAD+ <=> 5-Methyl-3-oxo-4-hexenoyl-CoA + NADH + H+ (R08094, EC 1.1.1.35). Catalysed by 3-hydroxyacyl-CoA dehydrogenase / enoyl-CoA hydratase / 3-hydroxybutyryl-CoA epimerase: GO499_10375.
cis-2-Methyl-5-isopropylhexa-2,5-dienoyl-CoA => 3-Hydroxy-2,6-dimethyl-5-methylene-heptanoyl-CoA. cis-2-Methyl-5-isopropylhexa-2,5-dienoyl-CoA + H2O <=> 3-Hydroxy-2,6-dimethyl-5-methylene-heptanoyl-CoA (R06411, EC 4.2.1.17). Catalysed by 3-hydroxyacyl-CoA dehydrogenase / enoyl-CoA hydratase / 3-hydroxybutyryl-CoA epimerase: GO499_10375.
trans-2-Methyl-5-isopropylhexa-2,5-dienoyl-CoA => 3-Hydroxy-2,6-dimethyl-5-methylene-heptanoyl-CoA. trans-2-Methyl-5-isopropylhexa-2,5-dienoyl-CoA + H2O <=> 3-Hydroxy-2,6-dimethyl-5-methylene-heptanoyl-CoA (R06412, EC 4.2.1.17). Catalysed by 3-hydroxyacyl-CoA dehydrogenase / enoyl-CoA hydratase / 3-hydroxybutyryl-CoA epimerase: GO499_10375.
